Organism: Pseudomonas silesiensis. Proteins placed by automatic annotation (unreviewed entries).

Sub-pathway: L-leucine from 3-methyl-2-oxobutanoate
Step 1 of 4: 2-isopropylmalate synthase (EC 2.3.3.13). Genes: leuA (PMA3_24160, A0A191YYW6)
  3-methyl-2-oxobutanoate + acetyl-CoA + H2O = (2S)-2-isopropylmalate + CoA + H(+) [RHEA:21524]
Step 2 of 4: 3-isopropylmalate dehydratase (EC 4.2.1.33). Genes: leuC (PMA3_09005, A0A191YR84), leuD (PMA3_09010, A0A191YR88)
  (2R,3S)-3-isopropylmalate = (2S)-2-isopropylmalate [RHEA:32287]
Step 3 of 4: 3-isopropylmalate dehydrogenase (EC 1.1.1.85). Genes: leuB (PMA3_09020, A0A191YRD5)
  (2R,3S)-3-isopropylmalate + NAD(+) = 4-methyl-2-oxopentanoate + CO2 + NADH [RHEA:32271]
Step 4 of 4: branched-chain-amino-acid transaminase (EC 2.6.1.42). Genes: PMA3_15780 (A0A191YUP7)
  L-leucine + 2-oxoglutarate = 4-methyl-2-oxopentanoate + L-glutamate [RHEA:18321]
  L-valine + 2-oxoglutarate = 3-methyl-2-oxobutanoate + L-glutamate [RHEA:24813]
  L-isoleucine + 2-oxoglutarate = (S)-3-methyl-2-oxopentanoate + L-glutamate [RHEA:24801]
Step 4 of 4: branched-chain-amino-acid transaminase (EC 2.6.1.42). Genes: ilvE (PMA3_24430, A0A191YZJ3)
  L-valine + 2-oxoglutarate = 3-methyl-2-oxobutanoate + L-glutamate [RHEA:24813]
  L-leucine + 2-oxoglutarate = 4-methyl-2-oxopentanoate + L-glutamate [RHEA:18321]
  L-isoleucine + 2-oxoglutarate = (S)-3-methyl-2-oxopentanoate + L-glutamate [RHEA:24801]

Pathway: L-leucine biosynthesis (amino-acid biosynthesis) in Pseudomonas silesiensis.
